One subsystem of AGORA2 Leuconostoc gelidum KCTC 3527, a genome-scale metabolic model of Leuconostoc gelidum KCTC 3527, version 2.01: 21 reactions and 33 genes.
Reactions are grouped by the subsystem they have in other AGORA2 strains.

reaction | equation | compartment | EC | gene rule | PMID
acetaldehyde dehydrogenase (acetylating) | Acetaldehyde + Coenzyme A + Nicotinamide adenine dinucleotide <=> Acetyl-CoA + proton + Nicotinamide adenine dinucleotide - reduced | cytoplasm | 1.2.1.10 | EUI_RS0102500 | -
Acetyl-CoA:carbon-dioxide ligase (ADP-forming) | Acetyl-CoA + Carboxybiotin-carboxyl-carrier protein => Holocarboxylase (biotin covalent bound to Lys residue of apoC) + Malonyl-CoA | cytoplasm | 6.4.1.2 | EUI_RS0100805 and EUI_RS0100800 | -
phosphotransacetylase | Acetyl-CoA + hydrogenphosphate <=> Acetyl phosphate + Coenzyme A | cytoplasm | 2.3.1.8 | EUI_RS0108985 or WP_010687844.1 | -
acetate kinase | Acetate + ATP <=> Acetyl phosphate + ADP | cytoplasm | 2.7.2.1 | WP_010017163.1 or EUI_RS0108625 or WP_010687780.1 or EUI_RS0107385 | -
acylphosphatase (2) | Acetyl phosphate + Water => Acetate + proton + hydrogenphosphate | cytoplasm | 3.6.1.7 | EUI_RS0100335 | -
acetoin dehydrogenase | (R)-Acetoin + Nicotinamide adenine dinucleotide => Diacetyl + proton + Nicotinamide adenine dinucleotide - reduced | cytoplasm | 1.1.1.5 | EUI_RS0100010 | -
(R)-Acetoin racemase | (R)-Acetoin <=> (S)-Acetoin | cytoplasm | - | EUI_RS0106975 or WP_010017043.1 | -
(S)-alpha-hydroxyglutarate dehydrogenase | Nicotinamide adenine dinucleotide + (S)-2-Hydroxyglutarate <=> 2-Oxoglutarate + proton + Nicotinamide adenine dinucleotide - reduced | cytoplasm | - | WP_010016571.1 | -
alcohol dehydrogenase (glycerol) | D-Glyceraldehyde + proton + Nicotinamide adenine dinucleotide - reduced <=> Glycerol + Nicotinamide adenine dinucleotide | cytoplasm | 1.1.1.1 | WP_010015354.1 or EUI_RS0102990 or EUI_RS0102500 or WP_010016765.1 or WP_010015634.1 | -
alcohol dehydrogenase (butanol) | butanol + Nicotinamide adenine dinucleotide <=> Butanal + proton + Nicotinamide adenine dinucleotide - reduced | cytoplasm | 1.1.1.- | unknown gene and EUI_RS0105435 | -
D-Lactate dehydrogenase irreversible | 2 Ferricytochrome c + D-lactate => 2 Ferrocytochrome C + 2 proton + Pyruvate | cytoplasm | 1.1.2.4, 1.1.2.5 | EUI_RS0102690 or EUI_RS0101535 or WP_010015749.1 or EUI_RS0100400 or EUI_RS0102170 or EUI_RS0101280 | -
2-aceto-2-hydroxybutanoate synthase | 2-Oxobutanoate + proton + Pyruvate => (S)-2-Aceto-2-hydroxybutanoate + Carbon dioxide | cytoplasm | 2.2.1.6 | WP_010016097.1 | -
D-Lactate Dehydrogenase | D-lactate + Nicotinamide adenine dinucleotide <=> proton + Nicotinamide adenine dinucleotide - reduced + Pyruvate | cytoplasm | 1.1.1.28 | WP_010015749.1 or EUI_RS0102690 or EUI_RS0101535 or EUI_RS0102170 or EUI_RS0101280 or EUI_RS0100400 or EUI_RS0102170 or EUI_RS0101280 or EUI_RS0100400 or WP_010015749.1 or EUI_RS0102690 or EUI_RS0101535 | -
pyruvate oxidase | proton + O2 + hydrogenphosphate + Pyruvate => Acetyl phosphate + Carbon dioxide + Hydrogen peroxide | cytoplasm | 1.2.3.3 | WP_010687812.1 or EUI_RS0108785 | -
D-lactate dehydrogenase | D-lactate + Ubiquinone-8 => Pyruvate + Ubiquinol-8 | cytoplasm | 1.1.2.4 | WP_010015749.1 or EUI_RS0101535 or EUI_RS0102690 or EUI_RS0101280 or EUI_RS0102170 or EUI_RS0100400 | -
Lactoylglutathione Lyase | Reduced glutathione + methylglyoxal => (R)-S-lactoylglutathionate(1-) | cytoplasm | 4.4.1.5 | WP_010016070.1 | -
L-Lactate dehydrogenase, irreversible | 2 Ferricytochrome c + L-lactate => 2 Ferrocytochrome C + 2 proton + Pyruvate | cytoplasm | - | EUI_RS0107620 | -
L-Lactate dehydrogenase (ubiquinone) | L-lactate + Ubiquinone-8 => Pyruvate + Ubiquinol-8 | cytoplasm | 1.1.2.3 | EUI_RS0107620 | -
L-Lactate dehydrogenase (menaquinone) | L-lactate + Menaquinone 8 => Menaquinol 8 + Pyruvate | cytoplasm | 1.1.2.3 | EUI_RS0107620 | -
Malic Enzyme (NADP) | L-malate + Nicotinamide adenine dinucleotide phosphate => Carbon dioxide + Nicotinamide adenine dinucleotide phosphate - reduced + Pyruvate | cytoplasm | 1.1.1.40 | EUI_RS0102540 | -
phosphoenolpyruvate carboxylase, reversible | proton + Oxaloacetate + hydrogenphosphate <=> Carbon dioxide + Water + Phosphoenolpyruvate | cytoplasm | 4.1.1.31 | WP_010016142.1 or EUI_RS0103625 | -

Genes: EUI_RS0102500, EUI_RS0100805, EUI_RS0100800, WP_010016097.1, WP_010017163.1, EUI_RS0108625, WP_010687780.1, EUI_RS0107385, EUI_RS0100010, EUI_RS0106975, WP_010017043.1, EUI_RS0100335, WP_010016571.1, WP_010015354.1, EUI_RS0102990, WP_010016765.1, WP_010015634.1, EUI_RS0105435, EUI_RS0102690, EUI_RS0101535, WP_010015749.1, EUI_RS0100400, EUI_RS0102170, EUI_RS0101280, WP_010016070.1, EUI_RS0107620, EUI_RS0102540, WP_010016142.1, EUI_RS0103625, EUI_RS0108985, WP_010687844.1, WP_010687812.1, EUI_RS0108785

Subsystem: Pyruvate metabolism